# alpha-Linolenic acid metabolism - Mycolicibacterium alvei
KEGG pathway malv00592
Organism: Mycolicibacterium alvei (Prokaryotes > Bacteria > Actinomycetota > Mycolicibacterium)
The steps and any description are KEGG's general ones. This genome's genes are matched to them by orthology.
Only part of this genome's gene assignments is listed here.
Class: Metabolism > Lipid metabolism

Reactions
* OPC8-CoA => trans-2-Enoyl-OPC8-CoA. OPC8-CoA + FAD <=> trans-2-Enoyl-OPC8-CoA + FADH2 (R07888, EC 1.3.3.6). Catalysed by acyl-CoA oxidase: MALV_01110.
* 3-Oxo-OPC8-CoA => OPC6-CoA. OPC6-CoA + Acetyl-CoA <=> CoA + 3-Oxo-OPC8-CoA (R07891, EC 2.3.1.16). Catalysed by acetyl-CoA acyltransferase: MALV_11320, atoB_1 (MALV_21720), MALV_35670, atoB_2 (MALV_36070), ltp1_2 (MALV_47980), MALV_48790, atoB_3 (MALV_51890), MALV_52720.
* OPC6-CoA => trans-2-Enoyl-OPC6-CoA. OPC6-CoA + FAD <=> trans-2-Enoyl-OPC6-CoA + FADH2 (R07892, EC 1.3.3.6). Catalysed by acyl-CoA oxidase: MALV_01110.
* 3-Oxo-OPC6-CoA => OPC4-CoA. OPC4-CoA + Acetyl-CoA <=> CoA + 3-Oxo-OPC6-CoA (R07895, EC 2.3.1.16). Catalysed by acetyl-CoA acyltransferase: MALV_11320, atoB_1, MALV_35670, atoB_2, ltp1_2, MALV_48790, atoB_3, MALV_52720.
* OPC4-CoA => trans-2-Enoyl-OPC4-CoA. OPC4-CoA + FAD <=> trans-2-Enoyl-OPC4-CoA + FADH2 (R07896, EC 1.3.3.6). Catalysed by acyl-CoA oxidase: MALV_01110.
* 3-Oxo-OPC4-CoA => (+)-7-Isojasmonic acid CoA. (+)-7-Isojasmonic acid CoA + Acetyl-CoA <=> CoA + 3-Oxo-OPC4-CoA (R07899, EC 2.3.1.16). Catalysed by acetyl-CoA acyltransferase: MALV_11320, atoB_1, MALV_35670, atoB_2, ltp1_2, MALV_48790, atoB_3, MALV_52720.
